Proteasomal Pup-dependent pathway in Streptomyces fagopyri

Class: Protein degradation. Proteins placed by automatic annotation (unreviewed entries).

Other members. Genes: pup (GFH48_32150, A0A5Q0LJT5), prcA (GFH48_32165, A0A5Q0LJT8), pafA (GFH48_32180, A0A5Q0LJV2), prcB (GFH48_32160, A0A5Q0LLG6)
